One subsystem of AGORA2 Bacillus cereus Rock1 3, a genome-scale metabolic model of Bacillus cereus Rock1 3, version 2.01: 29 reactions and 40 genes.

- chorismate + L-glutamine => 4-amino-4-deoxychorismate + L-glutamate in the cytosol. 4-amino-4-deoxychorismate synthase (EC 2.6.1.85), encoded by 526981.3.966_22.peg or 526981.3.967_21.peg. MetaNetX MNXR30623.
- 4-amino-4-deoxychorismate => 4-Aminobenzoate + H+ + Pyruvate in the cytosol. 4-aminobenzoate synthase (EC 4.1.3.38), encoded by 526981.3.968.peg. MetaNetX MNXR467.
- 2-Amino-4-hydroxy-6-hydroxymethyl-7,8-dihydropteridine + 4-Aminobenzoate => Dihydropteroate + H2O in the cytosol. dihydropteroate synthase (EC 2.5.1.15), encoded by (BCERE0017_RS00320 or WP_002104269.1) or WP_000664599.1. MetaNetX MNXR1587.
- ATP + Dihydropteroate + L-glutamate => ADP + 7,8-Dihydrofolate + H+ + phosphate in the cytosol. dihydrofolate synthase (EC 6.3.2.12), encoded by 526981.3.4893_11_19.peg. MetaNetX MNXR32670.
- 7,8-Dihydrofolate + NADP+ <=> Folate + NADPH in the cytosol. dihydrofolate reductase (EC 1.5.1.3), encoded by BCERE0017_RS02505 or BCERE0017_RS09525. MetaNetX MNXR2269.
- 7,8-Dihydrofolate + H+ + NADPH <=> NADP+ + 5,6,7,8-Tetrahydrofolate in the cytosol. Dihydrofolate Reductase (EC 1.5.1.3), encoded by 526981.3.2333_12.peg or 526981.3.784_12.peg or 526981.3.969_16.peg. Rhea 15012; KEGG R00939; MetaNetX MNXR97401.
- 5-formyltetrahydrofolate(2-) + L-glutamate <=> H+ + N-Formyl-L-glutamate + 5,6,7,8-Tetrahydrofolate in the cytosol. 5-Formyltetrahydrofolate:L-glutamate N-formiminotransferase, encoded by WP_000598797.1 or BCERE0017_RS18065.
- ATP + L-glutamate + 5,6,7,8-Tetrahydrofolate => ADP + H+ + phosphate + Tetrahydrofolyl-[Glu](2) in the cytosol. TetrahydrofolateL-glutamate gamma-ligase (ADP-forming) (EC 6.3.2.17), encoded by 526981.3.4893_11_19.peg. MetaNetX MNXR82872.
- ATP + Formate + 5,6,7,8-Tetrahydrofolate => 10-Formyltetrahydrofolate + ADP + phosphate in the cytosol. Formate-Tetrahydrofolate Ligase (EC 6.3.2.17), encoded by WP_033657369.1 or BCERE0017_RS09950. MetaNetX MNXR2319.
- 10-Formyltetrahydrofolate + ATP + 4 L-glutamate => 10-formyltetrahydrofolate-[Glu](5) + ADP + 3 H2O + H+ + phosphate in the cytosol. Folylpolyglutamate Synthetase (10Fthf) (EC 6.3.2.17), encoded by BCERE0017_RS21465 and BCERE0017_RS21465. MetaNetX MNXR81305.
- H2O + 5,10-Methenyltetrahydrofolate <=> 10-Formyltetrahydrofolate + H+ in the cytosol. Methenyltetrahydrofolate Cyclohydrolase (EC 3.5.4.9), encoded by (BCERE0017_RS09950 or WP_033657369.1) or (BCERE0017_RS19700 and BCERE0017_RS19700). Rhea 23703; KEGG R01655; MetaNetX MNXR101748.
- 5-Formiminotetrahydrofolate + L-glutamate <=> N-Formimidoyl-L-glutamate + H+ + 5,6,7,8-Tetrahydrofolate in the cytosol. Glutamate formiminotransferase (EC 2.1.2.5) @ Glutamate formyltransferase, encoded by BCERE0017_RS18065 or WP_000598797.1. MetaNetX MNXR32839.
- Glycine + NAD+ + 5,6,7,8-Tetrahydrofolate => CO2 + 5,10-Methylenetetrahydrofolate + NADH + Ammonium in the cytosol. Glycine Cleavage System (EC 2.1.2.10), encoded by WP_000088570.1 or BCERE0017_RS01395 or WP_000789768.1. MetaNetX MNXR83036.
- 5-Methyltetrahydrofolate + NADP+ <=> 2 H+ + 5,10-Methylenetetrahydrofolate + NADPH in the cytosol. methylenetetrahydrofolate reductase NADPH2 (EC 1.5.1.20), encoded by BCERE0017_RS20045. MetaNetX MNXR3645.
- 5,10-Methylenetetrahydrofolate + NADP+ <=> 5,10-Methenyltetrahydrofolate + NADPH in the cytosol. Methylenetetrahydrofolate Dehydrogenase (NADP) (EC 1.5.1.5), encoded by BCERE0017_RS19700 and BCERE0017_RS19700. Rhea 22815; KEGG R01220; MetaNetX MNXR101749.
- 5-formyltetrahydrofolate(2-) + H+ <=> H2O + 5,10-Methenyltetrahydrofolate in the cytosol. aminomethyltransferase, encoded by WP_000088570.1 or WP_000789768.1 or BCERE0017_RS01395. MetaNetX MNXR2272.
- N2-Formyl-N1-(5-phospho-D-ribosyl)glycinamide + 2 H+ + 5,6,7,8-Tetrahydrofolate <=> N1-(5-Phospho-D-ribosyl)glycinamide + H2O + 5,10-Methenyltetrahydrofolate in the cytosol. rxn03005, encoded by WP_000789768.1 or BCERE0017_RS01395 or WP_000088570.1.
- 2-Amino-4-hydroxy-6-hydroxymethyl-7,8-dihydropteridine diphosphate + 4-Aminobenzoate => Dihydropteroate + Diphosphate in the cytosol. dihydropteroate synthase (EC 2.5.1.15), encoded by 526981.3.969_16.peg. MetaNetX MNXR69004.
- 7,8-dihydroneopterin 3-triphosphate(4-) + 3 H2O => Dihydroneopterin + 2 H+ + 3 phosphate in the cytosol. alkaline phosphatase (Dihydroneopterin) (EC 3.1.3.1), encoded by WP_000418929.1 or I0K03_RS24565 [WP_000455364.1] or BCERE0017_RS13990 or BCERE0017_RS20345 or WP_000977075.1 or I0K03_RS21225 [WP_000714919.1] or WP_000434869.1 or WP_000085634.1 or WP_000435005.1. MetaNetX MNXR603.
- Dihydroneopterin => 2-Amino-4-hydroxy-6-hydroxymethyl-7,8-dihydropteridine + glycolaldehyde in the cytosol. dihydroneopterin aldolase (EC 4.1.2.25), encoded by 526981.3.970_7.peg. MetaNetX MNXR1567.
- 2-Amino-4-hydroxy-6-hydroxymethyl-7,8-dihydropteridine + ATP => 2-Amino-4-hydroxy-6-hydroxymethyl-7,8-dihydropteridine diphosphate + AMP + H+ in the cytosol. 2-amino-4-hydroxy-6-hydroxymethyldihydropteridine diphosphokinase (EC 2.7.6.3), encoded by 526981.3.971.peg. MetaNetX MNXR55638.
- meso-2,6-Diaminoheptanedioate + H2O + NADP+ <=> H+ + L-2-Amino-6-oxopimelate + NADPH + Ammonium in the cytosol. Meso-diaminopimelate D-dehydrogenase (EC 1.4.1.16), encoded by 526981.3.1627.peg or 526981.3.5952.peg. MetaNetX MNXR93769.
- 7,8-dihydroneopterin 3-triphosphate(4-) + H2O => Dihydroneopterin monophosphate + H+ + Diphosphate in the cytosol. Dihydroneopterin triphosphate pyrophosphatase (EC 3.6.1.-), no gene assigned. MetaNetX MNXR1717.
- Dihydroneopterin monophosphate + H2O => Dihydroneopterin + phosphate in the cytosol. Dihydroneopterin monophosphate dephosphorylase (EC 3.6.1.-), no gene assigned. MetaNetX MNXR1716.
- 5-formyltetrahydrofolate(2-) + ATP => ADP + 5,10-Methenyltetrahydrofolate + phosphate in the cytosol. 5-Formethyltetrahydrofolate Cyclo-Ligase (EC 6.3.3.2), encoded by BCERE0017_RS20100 or I0K03_RS20825 [WP_000656840.1]. Rhea 10491; KEGG R02301; MetaNetX MNXR99668.
- GTP + H2O => Formamidopyrimidine nucleoside triphosphate in the cytosol. GTP 7, 8-8, 9-Dihydrolase (EC 3.5.4.16), encoded by BCERE0017_RS06900 or (WP_000437106.1 or BCERE0017_RS14390). MetaNetX MNXR2834.
- Formamidopyrimidine nucleoside triphosphate + H2O => 2,5-Diaminopyrimidine nucleoside triphosphate + Formate + H+ in the cytosol. Formamidopyrimidine Nucleoside Triphosphate 7, 8-8, 9-Dihydrolase (EC 3.5.4.16), encoded by BCERE0017_RS06900 or (BCERE0017_RS14390 or WP_000437106.1). MetaNetX MNXR85297.
- 2,5-Diaminopyrimidine nucleoside triphosphate => 2,5-Diamino-6-(5-triphosphoryl-3,4-trihydroxy-2-oxopentyl)- amino-4-oxopyrimidine in the cytosol. GTP 7, 8-8, 9-Dihydrolase (EC 3.5.4.16), encoded by BCERE0017_RS06900 or (BCERE0017_RS14390 or WP_000437106.1). MetaNetX MNXR74388.
- 7,8-dihydroneopterin 3-triphosphate(4-) + H2O => 2,5-Diamino-6-(5-triphosphoryl-3,4-trihydroxy-2-oxopentyl)- amino-4-oxopyrimidine in the cytosol. 2-Amino-4-Hydroxy-6- (Erythro-1, 2, 3-Trihydroxypropyl) Dihydropteridine Triphosphate 7, 8-8, 9-Dihydrolase (EC 3.5.4.16), encoded by BCERE0017_RS06900 or (BCERE0017_RS14390 or WP_000437106.1). MetaNetX MNXR74304.

Subsystem: Folate metabolism